A KEGG organism pathway
Organism: Tateyamaria sp. SN3-11 (Prokaryotes > Bacteria > Alphaproteobacteria > Tateyamaria)
The steps and any description are KEGG's general ones. This genome's genes are matched to them by orthology.
Only part of this genome's gene assignments is listed here.

[Reaction sequence 1 (genes listed for only part of it)]
1) Acetyl-[acyl-carrier protein] + Malonyl-[acyl-carrier protein] => Acetoacetyl-[acp]. Acetyl-[acyl-carrier protein] + Malonyl-[acyl-carrier protein] <=> Acetoacetyl-[acp] + CO2 + Acyl-carrier protein (R04355, EC 2.3.1.179, 2.3.1.41). Catalysed by 3-oxoacyl-[acyl-carrier-protein] synthase I: fabB (ACMHLQ_18165); 3-oxoacyl-[acyl-carrier-protein] synthase II: fabF (ACMHLQ_02970).
2) Acetoacetyl-[acp] <=> (3R)-3-Hydroxybutanoyl-[acyl-carrier protein]. (3R)-3-Hydroxybutanoyl-[acyl-carrier protein] + NADP+ <=> Acetoacetyl-[acp] + NADPH + H+ (R04533, EC 1.1.1.100). Catalysed by 3-oxoacyl-[acyl-carrier protein] reductase: ACMHLQ_00260.
3) (3R)-3-Hydroxybutanoyl-[acyl-carrier protein] <=> But-2-enoyl-[acyl-carrier protein]. (3R)-3-Hydroxybutanoyl-[acyl-carrier protein] <=> But-2-enoyl-[acyl-carrier protein] + H2O (R04428, EC 4.2.1.59). Catalysed by 3-hydroxyacyl-[acyl-carrier protein] dehydratase / trans-2-decenoyl-[acyl-carrier protein] isomerase: fabA (ACMHLQ_18170).
4) But-2-enoyl-[acyl-carrier protein] <=> Butyryl-[acp]. Reaction R04429 or R04430.
5) Butyryl-[acp] + Malonyl-[acyl-carrier protein] => 3-Oxohexanoyl-[acp]. Butyryl-[acp] + Malonyl-[acyl-carrier protein] <=> 3-Oxohexanoyl-[acp] + CO2 + Acyl-carrier protein (R04952, EC 2.3.1.179, 2.3.1.41). Catalysed by 3-oxoacyl-[acyl-carrier-protein] synthase I: fabB; 3-oxoacyl-[acyl-carrier-protein] synthase II: fabF.
6) 3-Oxohexanoyl-[acp] <=> (3R)-3-Hydroxyhexanoyl-[acyl-carrier protein]. (3R)-3-Hydroxyhexanoyl-[acyl-carrier protein] + NADP+ <=> 3-Oxohexanoyl-[acp] + NADPH + H+ (R04953, EC 1.1.1.100). Catalysed by 3-oxoacyl-[acyl-carrier protein] reductase: ACMHLQ_00260.
7) (3R)-3-Hydroxyhexanoyl-[acyl-carrier protein] <=> trans-Hex-2-enoyl-[acp]. (3R)-3-Hydroxyhexanoyl-[acyl-carrier protein] <=> trans-Hex-2-enoyl-[acp] + H2O (R04954, EC 4.2.1.59). Catalysed by 3-hydroxyacyl-[acyl-carrier protein] dehydratase / trans-2-decenoyl-[acyl-carrier protein] isomerase: fabA.
8) trans-Hex-2-enoyl-[acp] <=> Hexanoyl-[acp]. Reaction R04955 or R04956.
9) Hexanoyl-[acp] + Malonyl-[acyl-carrier protein] => 3-Oxooctanoyl-[acp]. Hexanoyl-[acp] + Malonyl-[acyl-carrier protein] <=> 3-Oxooctanoyl-[acp] + CO2 + Acyl-carrier protein (R04957, EC 2.3.1.179, 2.3.1.41). Catalysed by 3-oxoacyl-[acyl-carrier-protein] synthase I: fabB; 3-oxoacyl-[acyl-carrier-protein] synthase II: fabF.
10) 3-Oxooctanoyl-[acp] <=> (3R)-3-Hydroxyoctanoyl-[acyl-carrier protein]. (3R)-3-Hydroxyoctanoyl-[acyl-carrier protein] + NADP+ <=> 3-Oxooctanoyl-[acp] + NADPH + H+ (R04536, EC 1.1.1.100). Catalysed by 3-oxoacyl-[acyl-carrier protein] reductase: ACMHLQ_00260.
11) (3R)-3-Hydroxyoctanoyl-[acyl-carrier protein] <=> trans-Oct-2-enoyl-[acp]. (3R)-3-Hydroxyoctanoyl-[acyl-carrier protein] <=> trans-Oct-2-enoyl-[acp] + H2O (R04537, EC 4.2.1.59). Catalysed by 3-hydroxyacyl-[acyl-carrier protein] dehydratase / trans-2-decenoyl-[acyl-carrier protein] isomerase: fabA.
12) trans-Oct-2-enoyl-[acp] <=> Octanoyl-[acp]. Reaction R04958 or R04959.
13) Octanoyl-[acp] + Malonyl-[acyl-carrier protein] => 3-Oxodecanoyl-[acp]. Octanoyl-[acp] + Malonyl-[acyl-carrier protein] <=> 3-Oxodecanoyl-[acp] + CO2 + Acyl-carrier protein (R04960, EC 2.3.1.179, 2.3.1.41). Catalysed by 3-oxoacyl-[acyl-carrier-protein] synthase I: fabB; 3-oxoacyl-[acyl-carrier-protein] synthase II: fabF.
14) 3-Oxodecanoyl-[acp] <=> (3R)-3-Hydroxydecanoyl-[acyl-carrier protein]. (3R)-3-Hydroxydecanoyl-[acyl-carrier protein] + NADP+ <=> 3-Oxodecanoyl-[acp] + NADPH (R04534, EC 1.1.1.100). Catalysed by 3-oxoacyl-[acyl-carrier protein] reductase: ACMHLQ_00260.
15) (3R)-3-Hydroxydecanoyl-[acyl-carrier protein] <=> trans-Dec-2-enoyl-[acp]. (3R)-3-Hydroxydecanoyl-[acyl-carrier protein] <=> trans-Dec-2-enoyl-[acp] + H2O (R04535, EC 4.2.1.59). Catalysed by 3-hydroxyacyl-[acyl-carrier protein] dehydratase / trans-2-decenoyl-[acyl-carrier protein] isomerase: fabA.
16) trans-Dec-2-enoyl-[acp] <=> Decanoyl-[acp]. Reaction R04961 or R04962.
17) Decanoyl-[acp] + Malonyl-[acyl-carrier protein] => 3-Oxododecanoyl-[acp]. Decanoyl-[acp] + Malonyl-[acyl-carrier protein] <=> 3-Oxododecanoyl-[acp] + CO2 + Acyl-carrier protein (R04963, EC 2.3.1.179, 2.3.1.41). Catalysed by 3-oxoacyl-[acyl-carrier-protein] synthase I: fabB; 3-oxoacyl-[acyl-carrier-protein] synthase II: fabF.
18) 3-Oxododecanoyl-[acp] <=> (3R)-3-Hydroxydodecanoyl-[acyl-carrier protein]. (3R)-3-Hydroxydodecanoyl-[acyl-carrier protein] + NADP+ <=> 3-Oxododecanoyl-[acp] + NADPH + H+ (R04964, EC 1.1.1.100). Catalysed by 3-oxoacyl-[acyl-carrier protein] reductase: ACMHLQ_00260.
19) (3R)-3-Hydroxydodecanoyl-[acyl-carrier protein] <=> trans-Dodec-2-enoyl-[acp]. (3R)-3-Hydroxydodecanoyl-[acyl-carrier protein] <=> trans-Dodec-2-enoyl-[acp] + H2O (R04965, EC 4.2.1.59). Catalysed by 3-hydroxyacyl-[acyl-carrier protein] dehydratase / trans-2-decenoyl-[acyl-carrier protein] isomerase: fabA.
20) trans-Dodec-2-enoyl-[acp] <=> Dodecanoyl-[acyl-carrier protein]. Reaction R04724 or R04725.
21) Dodecanoyl-[acyl-carrier protein] + Malonyl-[acyl-carrier protein] => 3-Oxotetradecanoyl-[acp]. Dodecanoyl-[acyl-carrier protein] + Malonyl-[acyl-carrier protein] <=> 3-Oxotetradecanoyl-[acp] + CO2 + Acyl-carrier protein (R04726, EC 2.3.1.179, 2.3.1.41). Catalysed by 3-oxoacyl-[acyl-carrier-protein] synthase I: fabB; 3-oxoacyl-[acyl-carrier-protein] synthase II: fabF.
22) 3-Oxotetradecanoyl-[acp] <=> (3R)-3-Hydroxytetradecanoyl-[acyl-carrier protein]. (3R)-3-Hydroxytetradecanoyl-[acyl-carrier protein] + NADP+ <=> 3-Oxotetradecanoyl-[acp] + NADPH + H+ (R04566, EC 1.1.1.100). Catalysed by 3-oxoacyl-[acyl-carrier protein] reductase: ACMHLQ_00260.
23) (3R)-3-Hydroxytetradecanoyl-[acyl-carrier protein] <=> trans-Tetradec-2-enoyl-[acp]. (3R)-3-Hydroxytetradecanoyl-[acyl-carrier protein] <=> trans-Tetradec-2-enoyl-[acp] + H2O (R04568, EC 4.2.1.59). Catalysed by 3-hydroxyacyl-[acyl-carrier protein] dehydratase / trans-2-decenoyl-[acyl-carrier protein] isomerase: fabA.
24) trans-Tetradec-2-enoyl-[acp] <=> Tetradecanoyl-[acp]. Reaction R04966 or R04967.
25) Tetradecanoyl-[acp] + Malonyl-[acyl-carrier protein] => 3-Oxohexadecanoyl-[acp]. Tetradecanoyl-[acp] + Malonyl-[acyl-carrier protein] <=> 3-Oxohexadecanoyl-[acp] + CO2 + Acyl-carrier protein (R04968, EC 2.3.1.179, 2.3.1.41). Catalysed by 3-oxoacyl-[acyl-carrier-protein] synthase I: fabB; 3-oxoacyl-[acyl-carrier-protein] synthase II: fabF.
26) 3-Oxohexadecanoyl-[acp] <=> (3R)-3-Hydroxypalmitoyl-[acyl-carrier protein]. (3R)-3-Hydroxypalmitoyl-[acyl-carrier protein] + NADP+ <=> 3-Oxohexadecanoyl-[acp] + NADPH + H+ (R04543, EC 1.1.1.100). Catalysed by 3-oxoacyl-[acyl-carrier protein] reductase: ACMHLQ_00260.
27) (3R)-3-Hydroxypalmitoyl-[acyl-carrier protein] <=> trans-Hexadec-2-enoyl-[acp]. (3R)-3-Hydroxypalmitoyl-[acyl-carrier protein] <=> trans-Hexadec-2-enoyl-[acp] + H2O (R04544, EC 4.2.1.59). Catalysed by 3-hydroxyacyl-[acyl-carrier protein] dehydratase / trans-2-decenoyl-[acyl-carrier protein] isomerase: fabA.
28) trans-Hexadec-2-enoyl-[acp] <=> Hexadecanoyl-[acp]. Reaction R04969 or R04970.

[Further reactions]
Acetyl-CoA <=> Malonyl-CoA. ATP + Acetyl-CoA + HCO3- <=> ADP + Orthophosphate + Malonyl-CoA (R00742, EC 6.4.1.2). Catalysed by acetyl-CoA carboxylase, biotin carboxylase subunit: accC (ACMHLQ_03465); acetyl-CoA carboxylase carboxyl transferase subunit beta: accD (ACMHLQ_11175); acetyl-CoA carboxylase biotin carboxyl carrier protein: accB (ACMHLQ_03460).
Acyl-[acyl-carrier protein] + Malonyl-[acyl-carrier protein] => 3-Oxoacyl-[acyl-carrier protein]. Acyl-[acyl-carrier protein] + Malonyl-[acyl-carrier protein] <=> 3-Oxoacyl-[acyl-carrier protein] + CO2 + Acyl-carrier protein (R02768, EC 2.3.1.179, 2.3.1.41). Catalysed by 3-oxoacyl-[acyl-carrier-protein] synthase I: fabB; 3-oxoacyl-[acyl-carrier-protein] synthase II: fabF.
3-Oxoacyl-[acyl-carrier protein] <=> (3R)-3-Hydroxyacyl-[acyl-carrier protein]. (3R)-3-Hydroxyacyl-[acyl-carrier protein] + NADP+ <=> 3-Oxoacyl-[acyl-carrier protein] + NADPH + H+ (R02767, EC 1.1.1.100). Catalysed by 3-oxoacyl-[acyl-carrier protein] reductase: ACMHLQ_00260.
(3R)-3-Hydroxyacyl-[acyl-carrier protein] <=> trans-2,3-Dehydroacyl-[acyl-carrier protein]. (3R)-3-Hydroxyacyl-[acyl-carrier protein] <=> trans-2,3-Dehydroacyl-[acyl-carrier protein] + H2O (R10208, EC 4.2.1.59). Catalysed by 3-hydroxyacyl-[acyl-carrier protein] dehydratase / trans-2-decenoyl-[acyl-carrier protein] isomerase: fabA.
Hexadecanoyl-[acp] + Malonyl-[acyl-carrier protein] => 3-Oxostearoyl-[acp]. Hexadecanoyl-[acp] + Malonyl-[acyl-carrier protein] <=> 3-Oxostearoyl-[acp] + Acyl-carrier protein + CO2 (R07762, EC 2.3.1.179, 2.3.1.41). Catalysed by 3-oxoacyl-[acyl-carrier-protein] synthase I: fabB; 3-oxoacyl-[acyl-carrier-protein] synthase II: fabF.
3-Oxostearoyl-[acp] <=> (3R)-3-Hydroxyoctadecanoyl-[acyl-carrier protein]. 3-Oxostearoyl-[acp] + NADPH + H+ <=> (3R)-3-Hydroxyoctadecanoyl-[acyl-carrier protein] + NADP+ (R07763, EC 1.1.1.100). Catalysed by 3-oxoacyl-[acyl-carrier protein] reductase: ACMHLQ_00260.
trans-Dec-2-enoyl-[acp] <=> cis-Dec-3-enoyl-[acp] (R07639, EC 5.3.3.14). Catalysed by 3-hydroxyacyl-[acyl-carrier protein] dehydratase / trans-2-decenoyl-[acyl-carrier protein] isomerase: fabA.

Name of this pathway: Fatty acid biosynthesis - Tateyamaria sp. SN3-11
KEGG pathway tate00061
Class: Metabolism > Lipid metabolism

[Modules complete in this genome]
Fatty acid biosynthesis, elongation (M00083)
